Pathway: Inositol phosphate metabolism - Macrococcus equi
KEGG pathway maeq00562
Organism: Macrococcus equi (Prokaryotes > Bacteria > Bacilli > Macrococcus)
The steps and any description are KEGG's general ones. This genome's genes are matched to them by orthology.
Only part of this genome's gene assignments is listed here.
Class: Metabolism > Carbohydrate metabolism

Reactions:
Glycerone phosphate => D-Glyceraldehyde 3-phosphate. D-Glyceraldehyde 3-phosphate <=> Glycerone phosphate (R01015, EC 5.3.1.1). Catalysed by triosephosphate isomerase (TIM): tpiA (ACMGE4_07535).
scyllo-Inositol <=> 2,4,6/3,5-Pentahydroxycyclohexanone. scyllo-Inositol + NADP+ <=> 2,4,6/3,5-Pentahydroxycyclohexanone + NADPH + H+ (R09954, EC 1.1.1.-). Catalysed by scyllo-inositol 2-dehydrogenase (NADP+): ACMGE4_01030.
